Lipoprotein biosynthesis (signal peptide cleavage) in Streptomyces longwoodensis

Class: Protein modification. Proteins placed by automatic annotation (unreviewed entries).

Other members. Genes: lspA (AQJ30_10945, A0A101R041)
